1-deoxy-D-xylulose 5-phosphate biosynthesis in Antarcticimicrobium luteum

Class: Metabolic intermediate biosynthesis. Proteins placed by automatic annotation (unreviewed entries).

Sub-pathway: 1-deoxy-D-xylulose 5-phosphate from D-glyceraldehyde 3-phosphate and pyruvate
Step 1 of 1: 1-deoxy-D-xylulose-5-phosphate synthase (EC 2.2.1.7). Genes: dxs (E1832_07665, A0A4R5VCN1)
  D-glyceraldehyde 3-phosphate + pyruvate + H(+) = 1-deoxy-D-xylulose 5-phosphate + CO2 [RHEA:12605]
